Pyridoxal 5'-phosphate salvage in Chitinophaga niabensis

Class: Cofactor metabolism. Proteins placed by automatic annotation (unreviewed entries).

Sub-pathway: pyridoxal 5'-phosphate from pyridoxine 5'-phosphate
Step 1 of 1: pyridoxal 5'-phosphate synthase (EC 1.4.3.5). Genes: pdxH (SAMN04488055_4091, A0A1N6JK02)
  pyridoxine 5'-phosphate + O2 = pyridoxal 5'-phosphate + H2O2 [RHEA:15149]
  pyridoxamine 5'-phosphate + O2 + H2O = pyridoxal 5'-phosphate + H2O2 + NH4(+) [RHEA:15817]
